Organism: Arabidopsis thaliana
Source: MapMan bin assignment (PLAZA 5.0)

Genes assigned to this bin (1):
- AT5G26680 (5'-3' exonuclease family protein)

MapMan bin: Cell cycle organisation > DNA replication > maturation > flap structure-specific endonuclease (FEN1)
Identifier: 13.2.4.2
Parent bin: Cell cycle organisation > DNA replication > maturation
